Organism: Holdemanella biformis DSM 3989. Proteins placed by automatic annotation (unreviewed entries).

Sub-pathway: prephenate from chorismate
Step 1 of 1: chorismate mutase (EC 5.4.99.5); prephenate dehydratase (EC 4.2.1.51). Genes: EUBIFOR_01528 (B7CBF3)
  chorismate = prephenate [RHEA:13897]
  prephenate + H(+) = 3-phenylpyruvate + CO2 + H2O [RHEA:21648]

Pathway: prephenate biosynthesis (metabolic intermediate biosynthesis) in Holdemanella biformis DSM 3989.
